Organism: Brachypodium stacei
Source: PlantRegMap
Method: promoter motif matches that lie in conserved elements or pass the FunTFBS conservation filter

Targets with a functional binding site (FunTFBS) (39):
Brast01G111500, Brast01G141000, Brast01G160800, Brast01G220600, Brast01G235400, Brast01G271500, Brast01G316400, Brast01G355300, Brast01G370000, Brast01G400800, Brast02G087400, Brast02G113400, Brast02G129700, Brast02G232700, Brast02G308400, Brast03G023100, Brast03G164400, Brast04G100400, Brast04G330600, Brast05G044300, Brast05G053800, Brast05G219700, Brast05G247100, Brast05G292500, Brast06G238300,
Brast07G063700, Brast07G071500, Brast07G083300, Brast07G171700, Brast08G003200, Brast08G136300, Brast08G190000, Brast08G204600, Brast08G215000, Brast09G170600, Brast10G014600, Brast10G052700, Brast10G054900, Brast10G166800

Targets with a motif in a conserved element (51):
Brast01G039500, Brast01G050400, Brast01G181200, Brast01G321200, Brast01G332100, Brast02G066200, Brast02G119200, Brast02G154000, Brast02G197300, Brast02G202900, Brast02G355600, Brast02G381500, Brast03G044200, Brast03G047500, Brast03G171100, Brast03G246000, Brast03G264000, Brast03G265600, Brast04G029400, Brast04G084500, Brast04G099700, Brast04G113600, Brast04G114400, Brast04G182800, Brast04G330400,
Brast04G340200, Brast05G019600, Brast05G066100, Brast05G138200, Brast05G166200, Brast05G217600, Brast06G146300, Brast06G240500, Brast07G056800, Brast07G059000, Brast07G075300, Brast07G110800, Brast07G133500, Brast08G048800, Brast08G122100, Brast08G127600, Brast08G243200, Brast09G064700, Brast09G083100, Brast09G108400, Brast09G115700, Brast09G209600, Brast10G110700, Brast10G115300, Brast10G140400,
Brast10G140500

Regulon: Brast03G169600 targets
